One subsystem of Path2Models BMID000000141993, a genome-scale metabolic model of Rhodococcus opacus (strain B4): 22 reactions and 42 genes.
The model assigns no subsystems; reactions are grouped by the KEGG pathway of their KEGG reaction, so a group may be only a fragment of its pathway. Arrows are two-way because the pipeline did not curate directions.

1. 4-(2-carboxyphenyl)-4-oxobutanoyl-CoA dehydratase (cyclizing), EC 4.1.3.36
   H2O + 1,4-dihydroxy-2-naphthoyl-CoA(4-) <=> H(+) + 4-(2'-carboxyphenyl)-4-oxobutyryl-CoA  (intracellular)
   Genes: ROP_16770 or ROP_23830 or ROP_45870 or ROP_46000 or ROP_pROB02_01530 or MetaCyc_GH0Q_1701_MONOMER or MetaCyc_GH0Q_2409_MONOMER or MetaCyc_GH0Q_4625_MONOMER or MetaCyc_GH0Q_4638_MONOMER or MetaCyc_GH0Q_8054_MONOMER

2. O-Succinylbenzoate:CoA ligase (AMP-forming), EC 6.2.1.26
   diphosphate(3-) + AMP + 4-(2'-carboxyphenyl)-4-oxobutyryl-CoA <=> CoA + 2-succinatobenzoate + ATP  (intracellular)
   Genes: ROP_16850 or MetaCyc_GH0Q_1709_MONOMER

3. (1R,6R)-6-hydroxy-2-succinylcyclohexa-2,4-diene-1-carboxylate hydrolyase (2-succinylbenzoate-forming), EC 4.2.1.113
   2-succinatobenzoate + H2O <=> (1R,6R)-2-(3-carboxylatopropanoyl)-6-hydroxycyclohexa-2,4-diene-1-carboxylate  (intracellular)
   Genes: ROP_16750 or MetaCyc_GH0Q_1699_MONOMER

4. 2-succinyl-6-hydroxy-2,4-cyclohexadiene-1-carboxylate synthase, EC 4.2.99.20
   (1R,6R)-2-(3-carboxylatopropanoyl)-6-hydroxycyclohexa-2,4-diene-1-carboxylate + pyruvate <=> 2-succinyl-5-enolpyruvyl-6-hydroxy-3-cyclohexene-1-carboxylate  (intracellular)
   Genes: MetaCyc_GH0Q_1695_MONOMER

5. 2-succinyl-5-enolpyruvyl-6-hydroxy-3-cyclohexene-1-carboxylate synthase, EC 2.2.1.9
   H(+) + 2-oxoglutarate + isochorismate(2-) <=> CO(2) + 2-succinyl-5-enolpyruvyl-6-hydroxy-3-cyclohexene-1-carboxylate  (intracellular)
   Genes: ROP_16710 or MetaCyc_GH0Q_1695_MONOMER

6. 4-Hydroxyphenylpyruvate:oxygen oxidoreductase (hydroxylating,decarboxylating), EC 1.13.11.27
   CO(2) + homogentisate <=> 3-(4-hydroxyphenyl)pyruvate + dioxygen  (intracellular)
   Genes: ROP_10840 or ROP_17120 or ROP_27660 or ROP_51350 or MetaCyc_GH0Q_1093_MONOMER or MetaCyc_GH0Q_1736_MONOMER or MetaCyc_GH0Q_2792_MONOMER or MetaCyc_GH0Q_5178_MONOMER

7. L-tyrosine:2-oxoglutarate aminotransferase, EC 2.6.1.1, 2.6.1.5, 2.6.1.57, 2.6.1.9
   2-oxoglutarate + L-tyrosine zwitterion <=> 3-(4-hydroxyphenyl)pyruvate + L-glutamate  (intracellular)
   Genes: ROP_28320 or ROP_07560 or ROP_09090 or ROP_09760 or ROP_40030 or MetaCyc_GH0Q_4032_MONOMER

8. all-trans-polyprenyl diphosphate:1,4-dihydroxy-2-naphthoate polyprenyltransferase, EC 2.5.1.74
   1,4-dihydroxy-2-naphthoate + all-trans-Octaprenyl diphosphate <=> diphosphate(3-) + CO(2) + 2-Demethylmenaquinone  (intracellular)
   Genes: ROP_16950

9. S-adenosyl-L-methione:demethylmenaquinone methyltransferase, EC 2.1.1.163
   H(+) + S-adenosyl-L-homocysteine + Menaquinone <=> S-adenosyl-L-methionine + 2-Demethylmenaquinone  (intracellular)
   Genes: ROP_16670

10. S-adenosyl-L-methionine:3-polyprenylcatechol 1-O-methyltransferase, EC 2.1.1.222
   H(+) + S-adenosyl-L-homocysteine + 2-Polyprenyl-6-methoxyphenol <=> S-adenosyl-L-methionine + 2-Polyprenyl-6-hydroxyphenol  (intracellular)
   Genes: ROP_51590

11. S-adenosyl-L-methionine:3-(all-trans-octaprenyl)benzene-1,2-diol 2-O-methyltransferase, EC 2.1.1.222, 2.1.1.64
   H(+) + 2-methoxy-6-(all-trans-octaprenyl)phenol + S-adenosyl-L-homocysteine <=> S-adenosyl-L-methionine + 3-(all-trans-octaprenyl)benzene-1,2-diol  (intracellular)
   Genes: ROP_51590

12. R08781, EC 2.1.1.114, 2.1.1.64
   S-adenosyl-L-homocysteine + Ubiquinone <=> S-adenosyl-L-methionine + 2-Polyprenyl-3-methyl-5-hydroxy-6-methoxy-1,4-benzoquinone  (intracellular)
   Genes: ROP_51590

13. R05614, EC 2.1.1.64
   H(+) + S-adenosyl-L-homocysteine + Ubiquinone-8 <=> S-adenosyl-L-methionine + 5-hydroxy-6-methoxy-3-methyl-2-octaprenyl-1,4-benzoquinone  (intracellular)
   Genes: ROP_51590

14. R06859, EC 2.1.1.163
   H(+) + Phylloquinone + S-adenosyl-L-homocysteine <=> S-adenosyl-L-methionine + demethylphylloquinone  (intracellular)
   Genes: ROP_16670

15. R06858, EC 2.5.1.-
   1,4-dihydroxy-2-naphthoate + Phytyl diphosphate <=> diphosphate(3-) + CO(2) + demethylphylloquinone  (intracellular)
   Genes: ROP_16950

16. 4-Coumarate:CoA ligase (AMP-forming), EC 6.2.1.12
   diphosphate(3-) + AMP + 4-coumaroyl-CoA <=> CoA + ATP + trans-4-coumarate  (intracellular)
   Genes: MetaCyc_GH0Q_1767_MONOMER or MetaCyc_GH0Q_2030_MONOMER or MetaCyc_GH0Q_3090_MONOMER

17. R08774, EC 2.1.1.201
   S-adenosyl-L-homocysteine + 2-Polyprenyl-3-methyl-6-methoxy-1,4-benzoquinone <=> S-adenosyl-L-methionine + 2-Polyprenyl-6-methoxy-1,4-benzoquinone  (intracellular)
   Genes: ROP_16670

18. methyltransferase, EC 2.1.1.163, 2.1.1.201
   H(+) + S-adenosyl-L-homocysteine + 2-Octaprenyl-3-methyl-6-methoxy-1,4-benzoquinone <=> S-adenosyl-L-methionine + 6-methoxy-2-octaprenyl-1,4-benzoquinone  (intracellular)
   Genes: ROP_16670

19. chorismate hydroxymutase, EC 5.4.4.2, 5.4.99.6
   chorismate(2-) <=> isochorismate(2-)  (intracellular)
   Genes: ROP_48860 or ROP_52440 or ROP_23300 or MetaCyc_GH0Q_4925_MONOMER or MetaCyc_GH0Q_5287_MONOMER

20. NADH:menaquinone oxidoreductase, EC 1.6.5.2
   H(+) + NADH(2-) + Menaquinone <=> NAD(+) + Menaquinol  (intracellular)
   Genes: ROP_64130

21. NADH:phylloquinone oxidoreductase, EC 1.6.5.2
   H(+) + NADH(2-) + Phylloquinone <=> phyllohydroquinone + NAD(+)  (intracellular)
   Genes: ROP_64130

22. 1,4-dihydroxy-2-naphthoyl-CoA hydrolase, EC 3.1.2.28
   H2O + 1,4-dihydroxy-2-naphthoyl-CoA(4-) <=> H(+) + CoA + 1,4-dihydroxy-2-naphthoate  (intracellular)

Subsystem: Ubiquinone and other terpenoid-quinone biosynthesis